A KEGG organism pathway
Organism: Candidatus Tokpelaia hoelldoblerii (Prokaryotes > Bacteria > Alphaproteobacteria > Tokpelaia)
Derived from the reference map by orthology, which does not show that the pathway is active here.

Reaction sequence 1 (genes listed for only part of it):
1. Chorismate <=> 4-Hydroxybenzoate. Reaction R01302. No gene is listed for this step.
2. 4-Hydroxybenzoate + all-trans-Polyprenyl diphosphate => 4-Hydroxy-3-polyprenylbenzoate. all-trans-Polyprenyl diphosphate + 4-Hydroxybenzoate <=> 4-Hydroxy-3-polyprenylbenzoate + Diphosphate (R05000, EC 2.5.1.39). Catalysed by 4-hydroxybenzoate polyprenyltransferase: ubiA (BHV28_16170).
3. 4-Hydroxy-3-polyprenylbenzoate => 2-Polyprenylphenol. Reaction R04985. No gene is listed for this step.
4. 2-Polyprenylphenol => 2-Polyprenyl-6-hydroxyphenol. Reaction R08768. No gene is listed for this step.
5. 2-Polyprenyl-6-hydroxyphenol => 2-Polyprenyl-6-methoxyphenol. 2-Polyprenyl-6-hydroxyphenol + S-Adenosyl-L-methionine <=> 2-Polyprenyl-6-methoxyphenol + S-Adenosyl-L-homocysteine (R08769, EC 2.1.1.222). Catalysed by 2-polyprenyl-6-hydroxyphenyl methylase / 3-demethylubiquinone-9 3-methyltransferase: ubiG (BHV28_02840).
6. 2-Polyprenyl-6-methoxyphenol => 2-Methoxy-6-all-trans-polyprenyl-1,4-benzoquinol. 2-Polyprenyl-6-methoxyphenol + Oxygen <=> 2-Methoxy-6-all-trans-polyprenyl-1,4-benzoquinol + H2O (R12658, EC 1.14.13.-). Catalysed by 2-octaprenyl-6-methoxyphenol hydroxylase: BHV28_08110, BHV28_14950.
7. 2-Methoxy-6-all-trans-polyprenyl-1,4-benzoquinol => 5-Methoxy-2-methyl-3-(all-trans-polyprenyl)benzene-1,4-diol. S-Adenosyl-L-methionine + 2-Methoxy-6-all-trans-polyprenyl-1,4-benzoquinol <=> S-Adenosyl-L-homocysteine + 5-Methoxy-2-methyl-3-(all-trans-polyprenyl)benzene-1,4-diol (R09737, EC 2.1.1.201). Catalysed by demethylmenaquinone methyltransferase / 2-methoxy-6-polyprenyl-1,4-benzoquinol methylase: ubiE (BHV28_01010).
8. 5-Methoxy-2-methyl-3-(all-trans-polyprenyl)benzene-1,4-diol => 3-Demethylubiquinol. Reaction R12067. No gene is listed for this step.
9. 3-Demethylubiquinol => Ubiquinol. S-Adenosyl-L-methionine + 3-Demethylubiquinol <=> S-Adenosyl-L-homocysteine + Ubiquinol (R12657, EC 2.1.1.64). Catalysed by 2-polyprenyl-6-hydroxyphenyl methylase / 3-demethylubiquinone-9 3-methyltransferase: ubiG.

Further reactions:
  Demethylmenaquinol => Menaquinol. Demethylmenaquinol + S-Adenosyl-L-methionine <=> Menaquinol + S-Adenosyl-L-homocysteine (R09736, EC 2.1.1.163). Catalysed by demethylmenaquinone methyltransferase / 2-methoxy-6-polyprenyl-1,4-benzoquinol methylase: ubiE.
  2-Polyprenyl-6-methoxyphenol + Oxygen <=> 2-Polyprenyl-6-methoxy-1,4-benzoquinone + H2O (R08773, EC 1.14.13.-). Catalysed by 2-octaprenyl-6-methoxyphenol hydroxylase: BHV28_08110, BHV28_14950.
  2-Polyprenyl-6-methoxy-1,4-benzoquinone + S-Adenosyl-L-methionine <=> 2-Polyprenyl-3-methyl-6-methoxy-1,4-benzoquinone + S-Adenosyl-L-homocysteine (R08774). Catalysed by demethylmenaquinone methyltransferase / 2-methoxy-6-polyprenyl-1,4-benzoquinol methylase: ubiE.

This pathway is Ubiquinone and other terpenoid-quinone biosynthesis - Candidatus Tokpelaia hoelldoblerii.
KEGG pathway thd00130
Class: Metabolism > Metabolism of cofactors and vitamins

Ubiquinone (UQ), also called coenzyme Q, and plastoquinone (PQ) are electron carriers in oxidative phosphorylation and photosynthesis, respectively. The quinoid nucleus of ubiquinone is derived from the shikimate pathway; 4-hydroxybenzoate is directly formed from chorismate in bacteria, while it can be formed from either chorismate or tyrosine in yeast. The following biosynthesis of terpenoid moiety involves reactions of prenylation, decarboxylation, and three hydroxylations alternating with three methylations. The order of these reactions are somewhat different between bacteria and yeast. Phylloquinone (vitamin K1), menaquinone (vitamin K2), and tocopherol (vitamin E) are fat-soluble vitamins. Phylloquinone is a compound present in all photosynthetic plants serving as a cofactor for photosystem I-mediated electron transport. Menaquinone is an obligatory component of the electron-transfer pathway in bacteria.
